Agmatine biosynthesis in Sulfurifustis variabilis

Class: Amine and polyamine biosynthesis. Proteins placed by automatic annotation (unreviewed entries).

Sub-pathway: agmatine from L-arginine
Step 1 of 1: arginine decarboxylase (EC 4.1.1.19). Genes: speA (SVA_0044, A0A1B4UZQ5)
  L-arginine + H(+) = agmatine + CO2 [RHEA:17641]
